Aromatic amino acid biosynthesis in Desulfuromonas soudanensis WTL

Genome GCF_001278055.1 (Thermodesulfobacteriota); 19 of 23 orthologous groups present.

- AroGA, 3-deoxy-D-arabino-heptulosonate 7-phosphate (DAHP) synthase (COG2876; EC 2.5.1.54): DSOUD_RS00070 (WP_053549077.1, 339 aa), DSOUD_RS04735 (WP_053549927.1, 336 aa)
  D-erythrose 4-phosphate + phosphoenolpyruvate + H2O = 7-phospho-2-dehydro-3-deoxy-D-arabino-heptonate + phosphate
- AroG1, 3-deoxy-D-arabino-heptulosonate 7-phosphate (DAHP) synthase (COG0722; EC 2.5.1.54): DSOUD_RS12070 (WP_053551249.1, 354 aa)
  D-erythrose 4-phosphate + phosphoenolpyruvate + H2O = 7-phospho-2-dehydro-3-deoxy-D-arabino-heptonate + phosphate
- AroB, 3-dehydroquinate synthetase (COG0337; EC 4.2.3.4): DSOUD_RS10480 (WP_053550961.1, 364 aa)
  7-phospho-2-dehydro-3-deoxy-D-arabino-heptonate = 3-dehydroquinate + phosphate
- AroQ, 3-dehydroquinate dehydratase (COG0757; EC 4.2.1.10): DSOUD_RS10465 (WP_053550958.1, 144 aa)
  3-dehydroquinate = 3-dehydroshikimate + H2O
- AroE, Shikimate 5-dehydrogenase (COG0169; EC 1.1.1.25): DSOUD_RS10580 (WP_053550979.1, 286 aa)
  shikimate + NADP(+) = 3-dehydroshikimate + NADPH + H(+)
- AroK, Shikimate kinase (COG0703; EC 2.7.1.71): DSOUD_RS04965 (WP_053549964.1, 175 aa), DSOUD_RS10485 (WP_053550962.1, 174 aa)
  shikimate + ATP = 3-phosphoshikimate + ADP + H(+)
- AroA, 5-enolpyruvylshikimate-3-phosphate synthase (COG0128; EC 2.5.1.19): DSOUD_RS06795 (WP_053550301.1, 430 aa)
  3-phosphoshikimate + phosphoenolpyruvate = 5-O-(1-carboxyvinyl)-3-phosphoshikimate + phosphate
- AroC, Chorismate synthase (COG0082; EC 4.2.3.5): DSOUD_RS10490 (WP_053550963.1, 386 aa)
  5-O-(1-carboxyvinyl)-3-phosphoshikimate = chorismate + phosphate
- PheA, Chorismate mutase (COG1605; EC 5.4.99.5): DSOUD_RS06785 (WP_053550299.1, 357 aa), DSOUD_RS08730 (WP_053550651.1, 90 aa)
  chorismate = prephenate
- PheA2, Prephenate dehydratase (COG0077; EC 4.2.1.51): DSOUD_RS06785 (WP_053550299.1, 357 aa)
  prephenate + H(+) = 3-phenylpyruvate + CO2 + H2O
- TyrA, Prephenate dehydrogenase (COG0287; EC 1.3.1.12): DSOUD_RS06790 (WP_053550300.1, 289 aa)
  prephenate + NAD(+) = 3-(4-hydroxyphenyl)pyruvate + CO2 + NADH
- TrpE, Anthranilate/para-aminobenzoate synthases component I (COG0147): DSOUD_RS05200 (WP_053550005.1, 453 aa), DSOUD_RS13805 (WP_053551555.1, 492 aa)
- PabA, Anthranilate/para-aminobenzoate synthase component II (glutamine amidotransferase) (COG0512): DSOUD_RS13800 (WP_053551554.1, 188 aa)
- TrpD, Anthranilate phosphoribosyltransferase glycosyltransferase domain (COG0547; EC 2.4.2.18): DSOUD_RS05755 (WP_053550107.1, 353 aa), DSOUD_RS13795 (WP_053551553.1, 350 aa)
  N-(5-phospho-beta-D-ribosyl)anthranilate + diphosphate = 5-phospho-alpha-D-ribose 1-diphosphate + anthranilate
- TrpF, Phosphoribosylanthranilate isomerase (COG0135; EC 5.3.1.24): DSOUD_RS13780 (WP_053551550.1, 212 aa)
  N-(5-phospho-beta-D-ribosyl)anthranilate = 1-(2-carboxyphenylamino)-1-deoxy-D-ribulose 5-phosphate
- TrpC, Indole-3-glycerol phosphate synthase (COG0134; EC 4.1.1.48): DSOUD_RS13790 (WP_053551552.1, 268 aa)
  1-(2-carboxyphenylamino)-1-deoxy-D-ribulose 5-phosphate + H(+) = (1S,2R)-1-C-(indol-3-yl)glycerol 3-phosphate + CO2 + H2O
- TrpA, Tryptophan synthase alpha chain (COG0159; EC 4.2.1.20): DSOUD_RS13760 (WP_053551546.1, 270 aa)
  (1S,2R)-1-C-(indol-3-yl)glycerol 3-phosphate + L-serine = D-glyceraldehyde 3-phosphate + L-tryptophan + H2O
- TrpB, Tryptophan synthase beta chain (COG0133; EC 4.2.1.20): DSOUD_RS13775 (WP_053551549.1, 397 aa)
  (1S,2R)-1-C-(indol-3-yl)glycerol 3-phosphate + L-serine = D-glyceraldehyde 3-phosphate + L-tryptophan + H2O
- TrpB2, Predicted alternative tryptophan synthase beta-subunit (paralog of TrpB) (COG1350; EC 4.2.1.20): DSOUD_RS13785 (WP_053551551.1, 450 aa)
  (1S,2R)-1-C-(indol-3-yl)glycerol 3-phosphate + L-serine = D-glyceraldehyde 3-phosphate + L-tryptophan + H2O
Not found in this genome: AroG2 (COG3200), AroD (COG0710), AroK2 (COG1685), AroH (COG4401)
